Aminoacyl-tRNA synthetases in Malaciobacter mytili LMG 24559

Genome GCF_003346775.1 (Campylobacterota); 22 of 26 orthologous groups present.

- AlaS, Alanyl-tRNA synthetase (COG0013; EC 6.1.1.7): AMYT_RS01560 (WP_114840810.1, 851 aa)
  tRNA(Ala) + L-alanine + ATP = L-alanyl-tRNA(Ala) + AMP + diphosphate
- ArgS, Arginyl-tRNA synthetase (COG0018; EC 6.1.1.19): AMYT_RS01460 (WP_114840791.1, 529 aa)
  tRNA(Arg) + L-arginine + ATP = L-arginyl-tRNA(Arg) + AMP + diphosphate
- AspS, Aspartyl-tRNA synthetase (COG0173; EC 6.1.1.12): AMYT_RS04955 (WP_114841446.1, 583 aa)
  tRNA(Asp) + L-aspartate + ATP = L-aspartyl-tRNA(Asp) + AMP + diphosphate
- CysS, Cysteinyl-tRNA synthetase (COG0215; EC 6.1.1.16): AMYT_RS12160 (WP_114842791.1, 468 aa)
  tRNA(Cys) + L-cysteine + ATP = L-cysteinyl-tRNA(Cys) + AMP + diphosphate
- GatA, Asp-tRNAAsn/Glu-tRNAGln amidotransferase A subunit or related amidase (COG0154; EC 6.3.5.7): AMYT_RS06410 (WP_114841726.1, 453 aa)
  L-glutamyl-tRNA(Gln) + L-glutamine + ATP + H2O = L-glutaminyl-tRNA(Gln) + L-glutamate + ADP + phosphate + H(+)
- GatB, Asp-tRNAAsn/Glu-tRNAGln amidotransferase B subunit (COG0064): AMYT_RS00435 (WP_114840609.1, 474 aa)
- GatC, Asp-tRNAAsn/Glu-tRNAGln amidotransferase C subunit (COG0721): AMYT_RS12305 (WP_114842819.1, 96 aa)
- GlyS, Glycyl-tRNA synthetase beta subunit (COG0751; EC 6.1.1.14): AMYT_RS07195 (WP_114841876.1, 671 aa)
  tRNA(Gly) + glycine + ATP = glycyl-tRNA(Gly) + AMP + diphosphate
- GlyQ, Glycyl-tRNA synthetase alpha subunit (COG0752; EC 6.1.1.14): AMYT_RS11180 (WP_114842611.1, 293 aa)
  tRNA(Gly) + glycine + ATP = glycyl-tRNA(Gly) + AMP + diphosphate
- HisS, Histidyl-tRNA synthetase (COG0124; EC 6.1.1.21): AMYT_RS00770 (WP_114840673.1, 281 aa), AMYT_RS08665 (WP_114842154.1, 405 aa)
  tRNA(His) + L-histidine + ATP = L-histidyl-tRNA(His) + AMP + diphosphate + H(+)
- IleS, Isoleucyl-tRNA synthetase (COG0060; EC 6.1.1.5): AMYT_RS03110 (WP_114841099.1, 908 aa)
  tRNA(Ile) + L-isoleucine + ATP = L-isoleucyl-tRNA(Ile) + AMP + diphosphate
- LeuS, Leucyl-tRNA synthetase (COG0495; EC 6.1.1.4): AMYT_RS02490 (WP_114840992.1, 821 aa)
  tRNA(Leu) + L-leucine + ATP = L-leucyl-tRNA(Leu) + AMP + diphosphate
- LysU, Lysyl-tRNA synthetase (class II) (COG1190; EC 6.1.1.6): AMYT_RS04275 (WP_114841321.1, 505 aa)
  tRNA(Lys) + L-lysine + ATP = L-lysyl-tRNA(Lys) + AMP + diphosphate
- MetG, Methionyl-tRNA synthetase (COG0143; EC 6.1.1.10): AMYT_RS07280 (WP_114841888.1, 647 aa)
  tRNA(Met) + L-methionine + ATP = L-methionyl-tRNA(Met) + AMP + diphosphate
- PheS, Phenylalanyl-tRNA synthetase alpha subunit (COG0016; EC 6.1.1.20): AMYT_RS01790 (WP_114840855.1, 330 aa)
  tRNA(Phe) + L-phenylalanine + ATP = L-phenylalanyl-tRNA(Phe) + AMP + diphosphate + H(+)
- PheT, Phenylalanyl-tRNA synthetase beta subunit (COG0072; EC 6.1.1.20): AMYT_RS01785 (WP_114840854.1, 773 aa)
  tRNA(Phe) + L-phenylalanine + ATP = L-phenylalanyl-tRNA(Phe) + AMP + diphosphate + H(+)
- ProS, Prolyl-tRNA synthetase (COG0442; EC 6.1.1.15): AMYT_RS02440 (WP_114840982.1, 567 aa)
  tRNA(Pro) + L-proline + ATP = L-prolyl-tRNA(Pro) + AMP + diphosphate
- SerS, Seryl-tRNA synthetase (COG0172; EC 6.1.1.11): AMYT_RS02175 (WP_114840930.1, 414 aa)
  (1) tRNA(Ser) + L-serine + ATP = L-seryl-tRNA(Ser) + AMP + diphosphate + H(+). (2) tRNA(Sec) + L-serine + ATP = L-seryl-tRNA(Sec) + AMP + diphosphate + H(+)
- TrpS, Tryptophanyl-tRNA synthetase (COG0180; EC 6.1.1.2): AMYT_RS02010 (WP_114840899.1, 323 aa)
  tRNA(Trp) + L-tryptophan + ATP = L-tryptophyl-tRNA(Trp) + AMP + diphosphate + H(+)
- TyrS, Tyrosyl-tRNA synthetase (COG0162; EC 6.1.1.1): AMYT_RS04210 (WP_114841308.1, 402 aa)
  tRNA(Tyr) + L-tyrosine + ATP = L-tyrosyl-tRNA(Tyr) + AMP + diphosphate + H(+)
- ThrS, Threonyl-tRNA synthetase (COG0441; EC 6.1.1.3): AMYT_RS01075 (WP_114840727.1, 602 aa)
  tRNA(Thr) + L-threonine + ATP = L-threonyl-tRNA(Thr) + AMP + diphosphate + H(+)
- ValS, Valyl-tRNA synthetase (COG0525; EC 6.1.1.9): AMYT_RS03335 (WP_114841141.1, 871 aa)
  tRNA(Val) + L-valine + ATP = L-valyl-tRNA(Val) + AMP + diphosphate
Not found in this genome: AsnS (COG0017), GRS1 (COG0423), LysS (COG1384), SepRS (COG2024)
